Coenzyme metabolism > iron-sulfur cluster assembly machinery > mitochondrial ISC system > assembly phase > cysteine desulfurase (NFS1)
Actinidia chinensis, MapMan bin assignment (PLAZA 5.0)

Identifier: 7.11.2.1.1
Parent bin: Coenzyme metabolism > iron-sulfur cluster assembly machinery > mitochondrial ISC system > assembly phase

Genes assigned to this bin (1):
- Actinidia36405
